A KEGG organism pathway
Organism: Triticum dicoccoides (wild emmer wheat) (Eukaryotes > Plants > Monocots > Grass family)
Derived from the reference map by orthology, which does not show that the pathway is active here.

[Reaction sequence 1]
1) Phytyl diphosphate + Homogentisate => 2-Methyl-6-phytylquinol. Phytyl diphosphate + Homogentisate <=> 2-Methyl-6-phytylquinol + Diphosphate + CO2 (R07500, EC 2.5.1.115). Catalysed by homogentisate phytyltransferase / homogentisate geranylgeranyltransferase: 119333974, 119338341, 119340497, 119365656.
2) 2-Methyl-6-phytylquinol => 2,3-Dimethyl-5-phytylquinol. 2-Methyl-6-phytylquinol + S-Adenosyl-L-methionine <=> 2,3-Dimethyl-5-phytylquinol + S-Adenosyl-L-homocysteine (R07501, EC 2.1.1.295). Catalysed by MPBQ/MSBQ methyltransferase: 119287160, 119294532, 119298951, 119307247, 119321410.
3) 2,3-Dimethyl-5-phytylquinol <=> gamma-Tocopherol (R07502, EC 5.5.1.24). Catalysed by tocopherol cyclase: 119276114, 119340110.
4) gamma-Tocopherol => alpha-Tocopherol. S-Adenosyl-L-methionine + gamma-Tocopherol <=> S-Adenosyl-L-homocysteine + alpha-Tocopherol (R07236, EC 2.1.1.95). Catalysed by tocopherol O-methyltransferase: 119317549, 119323408.
5) From the product of step 1: 2-Methyl-6-phytylquinol <=> delta-Tocopherol (R07503, EC 5.5.1.24). Catalysed by tocopherol cyclase: 119276114, 119340110.
6) delta-Tocopherol => beta-Tocopherol. delta-Tocopherol + S-Adenosyl-L-methionine <=> beta-Tocopherol + S-Adenosyl-L-homocysteine (R07504, EC 2.1.1.95). Catalysed by tocopherol O-methyltransferase: 119317549, 119323408.
7) From the substrate of step 1: Geranylgeranyl diphosphate + Homogentisate => 6-Geranylgeranyl-2-methylbenzene-1,4-diol. Geranylgeranyl diphosphate + Homogentisate <=> Diphosphate + 6-Geranylgeranyl-2-methylbenzene-1,4-diol + CO2 (R10708, EC 2.5.1.116). Catalysed by homogentisate phytyltransferase / homogentisate geranylgeranyltransferase: 119333974, 119338341, 119340497, 119365656.
8) 6-Geranylgeranyl-2-methylbenzene-1,4-diol => 6-Geranylgeranyl-2,3-dimethylbenzene-1,4-diol. S-Adenosyl-L-methionine + 6-Geranylgeranyl-2-methylbenzene-1,4-diol <=> S-Adenosyl-L-homocysteine + 6-Geranylgeranyl-2,3-dimethylbenzene-1,4-diol (R10710, EC 2.1.1.295). Catalysed by MPBQ/MSBQ methyltransferase: 119287160, 119294532, 119298951, 119307247, 119321410.
9) 6-Geranylgeranyl-2,3-dimethylbenzene-1,4-diol => gamma-Tocotrienol. gamma-Tocotrienol <=> 6-Geranylgeranyl-2,3-dimethylbenzene-1,4-diol (R10624, EC 5.5.1.24). Catalysed by tocopherol cyclase: 119276114, 119340110.
10) gamma-Tocotrienol => alpha-Tocotrienol. S-Adenosyl-L-methionine + gamma-Tocotrienol <=> S-Adenosyl-L-homocysteine + alpha-Tocotrienol (R10491, EC 2.1.1.95). Catalysed by tocopherol O-methyltransferase: 119317549, 119323408.
11) From the product of step 7: 6-Geranylgeranyl-2-methylbenzene-1,4-diol => delta-Tocotrienol. delta-Tocotrienol <=> 6-Geranylgeranyl-2-methylbenzene-1,4-diol (R10623, EC 5.5.1.24). Catalysed by tocopherol cyclase: 119276114, 119340110.
12) delta-Tocotrienol => beta-Tocotrienol. S-Adenosyl-L-methionine + delta-Tocotrienol <=> S-Adenosyl-L-homocysteine + beta-Tocotrienol (R10492, EC 2.1.1.95). Catalysed by tocopherol O-methyltransferase: 119317549, 119323408.

[Reaction sequence 2 (genes listed for only part of it)]
1) Chorismate <=> Isochorismate (R01717, EC 5.4.4.2). Catalysed by menaquinone-specific isochorismate synthase: 119301387, 119308985; isochorismate synthase / 2-succinyl-5-enolpyruvyl-6-hydroxy-3-cyclohexene-1-carboxylate synthase / 2-succinyl-6-hydroxy-2,4-cyclohexadiene-1-carboxylate synthase / o-succinylbenzoate synthase: 119316956, 119321729.
2) Isochorismate => 2-Succinyl-5-enolpyruvyl-6-hydroxy-3-cyclohexene-1-carboxylate. Isochorismate + 2-Oxoglutarate <=> 2-Succinyl-5-enolpyruvyl-6-hydroxy-3-cyclohexene-1-carboxylate + CO2 (R08165, EC 2.2.1.9). Catalysed by isochorismate synthase / 2-succinyl-5-enolpyruvyl-6-hydroxy-3-cyclohexene-1-carboxylate synthase / 2-succinyl-6-hydroxy-2,4-cyclohexadiene-1-carboxylate synthase / o-succinylbenzoate synthase: 119316956, 119321729.
3) 2-Succinyl-5-enolpyruvyl-6-hydroxy-3-cyclohexene-1-carboxylate => (1R,6R)-6-Hydroxy-2-succinylcyclohexa-2,4-diene-1-carboxylate. 2-Succinyl-5-enolpyruvyl-6-hydroxy-3-cyclohexene-1-carboxylate <=> (1R,6R)-6-Hydroxy-2-succinylcyclohexa-2,4-diene-1-carboxylate + Pyruvate (R08166, EC 4.2.99.20). Catalysed by isochorismate synthase / 2-succinyl-5-enolpyruvyl-6-hydroxy-3-cyclohexene-1-carboxylate synthase / 2-succinyl-6-hydroxy-2,4-cyclohexadiene-1-carboxylate synthase / o-succinylbenzoate synthase: 119316956, 119321729.
4) (1R,6R)-6-Hydroxy-2-succinylcyclohexa-2,4-diene-1-carboxylate => 2-Succinylbenzoate. 2-Succinylbenzoate + H2O <=> (1R,6R)-6-Hydroxy-2-succinylcyclohexa-2,4-diene-1-carboxylate (R04031, EC 4.2.1.113). Catalysed by isochorismate synthase / 2-succinyl-5-enolpyruvyl-6-hydroxy-3-cyclohexene-1-carboxylate synthase / 2-succinyl-6-hydroxy-2,4-cyclohexadiene-1-carboxylate synthase / o-succinylbenzoate synthase: 119316956, 119321729.
5) 2-Succinylbenzoate => 2-Succinylbenzoyl-CoA. ATP + 2-Succinylbenzoate + CoA <=> AMP + Diphosphate + 2-Succinylbenzoyl-CoA (R04030, EC 6.2.1.26). Catalysed by o-succinylbenzoate---CoA ligase: 119332551, 119340298.
6) 2-Succinylbenzoyl-CoA <=> 1,4-Dihydroxy-2-naphthoyl-CoA. 2-Succinylbenzoyl-CoA <=> 1,4-Dihydroxy-2-naphthoyl-CoA + H2O (R07263, EC 4.1.3.36). Catalysed by naphthoate synthase: 119268568, 119276461.
7) 1,4-Dihydroxy-2-naphthoyl-CoA => 1,4-Dihydroxy-2-naphthoate. 1,4-Dihydroxy-2-naphthoyl-CoA + H2O <=> 1,4-Dihydroxy-2-naphthoate + CoA (R07262, EC 3.1.2.28). Catalysed by 1,4-dihydroxy-2-naphthoyl-CoA hydrolase: 119266957, 119274756, 119287021, 119287025, 119289222, 119294694, 119294696, 119296763, 119318057, 119323861, 119336628, 119340821, 119349143, 119364213.
8) 1,4-Dihydroxy-2-naphthoate => 2-Carboxy-1,4-naphthoquinone. Reaction R12254. No gene is listed for this step.
9) 2-Carboxy-1,4-naphthoquinone + Phytyl diphosphate => 2-Phytyl-1,4-naphthoquinone. Phytyl diphosphate + 2-Carboxy-1,4-naphthoquinone <=> 2-Phytyl-1,4-naphthoquinone + Diphosphate + CO2 (R12255, EC 2.5.1.130). Catalysed by 2-carboxy-1,4-naphthoquinone phytyltransferase: 119278012, 119285808, 119287690, 119291721, 119336150, 119367287.
10) 2-Phytyl-1,4-naphthoquinone => Demethylphylloquinol. 2-Phytyl-1,4-naphthoquinone + NADPH + H+ <=> Demethylphylloquinol + NADP+ (R11061, EC 1.6.5.12). Catalysed by demethylphylloquinone reductase: 119328641, 119341753.
11) Demethylphylloquinol => Phylloquinol. Demethylphylloquinol + S-Adenosyl-L-methionine <=> Phylloquinol + S-Adenosyl-L-homocysteine (R04994, EC 2.1.1.329). Catalysed by demethylphylloquinol methyltransferase: 119355693, 119358004, 119368011.

[Reaction sequence 3]
1) Homogentisate + all-trans-Nonaprenyl diphosphate => 2-Methyl-6-solanyl-1,4-benzoquinol. Homogentisate + all-trans-Nonaprenyl diphosphate <=> 2-Methyl-6-solanyl-1,4-benzoquinol + Diphosphate + CO2 (R08782, EC 2.5.1.117). Catalysed by homogentisate solanesyltransferase: 119289099, 119349253.
2) 2-Methyl-6-solanyl-1,4-benzoquinol => Plastoquinol-9. S-Adenosyl-L-methionine + 2-Methyl-6-solanyl-1,4-benzoquinol <=> S-Adenosyl-L-homocysteine + Plastoquinol-9 (R10709, EC 2.1.1.295). Catalysed by MPBQ/MSBQ methyltransferase: 119287160, 119294532, 119298951, 119307247, 119321410.

[Reaction sequence 4 (genes listed for only part of it)]
1) 4-Hydroxybenzoate + all-trans-Polyprenyl diphosphate => 4-Hydroxy-3-polyprenylbenzoate. all-trans-Polyprenyl diphosphate + 4-Hydroxybenzoate <=> 4-Hydroxy-3-polyprenylbenzoate + Diphosphate (R05000, EC 2.5.1.39). Catalysed by 4-hydroxybenzoate polyprenyltransferase: 119310554, PPT1 (119318684), 119323682.
2) 4-Hydroxy-3-polyprenylbenzoate => 3,4-Dihydroxy-5-polyprenylbenzoate. 4-Hydroxy-3-polyprenylbenzoate + 2 Reduced [2Fe-2S] ferredoxin + Oxygen + 2 H+ <=> 3,4-Dihydroxy-5-polyprenylbenzoate + 2 Oxidized [2Fe-2S] ferredoxin + H2O (R08770, EC 1.14.15.45). Catalysed by 4-hydroxy-3-polyprenylbenzoate 5-hydroxylase / 2-methoxy-6-polyprenylphenol 4-hydroxylase: 119287512, 119312720.
3) 3,4-Dihydroxy-5-polyprenylbenzoate => 3-Methoxy-4-hydroxy-5-polyprenylbenzoate. 3,4-Dihydroxy-5-polyprenylbenzoate + S-Adenosyl-L-methionine <=> 3-Methoxy-4-hydroxy-5-polyprenylbenzoate + S-Adenosyl-L-homocysteine (R08771, EC 2.1.1.114). Catalysed by polyprenyldihydroxybenzoate methyltransferase / 3-demethylubiquinol 3-O-methyltransferase: 119331612, 119340604.
4) 3-Methoxy-4-hydroxy-5-polyprenylbenzoate => 2-Polyprenyl-6-methoxyphenol. Reaction R08772. No gene is listed for this step.
5) 2-Polyprenyl-6-methoxyphenol => 2-Methoxy-6-all-trans-polyprenyl-1,4-benzoquinol. 2-Polyprenyl-6-methoxyphenol + 2 Reduced [2Fe-2S] ferredoxin + Oxygen + 2 H+ <=> 2-Methoxy-6-all-trans-polyprenyl-1,4-benzoquinol + 2 Oxidized [2Fe-2S] ferredoxin + H2O (R13426, EC 1.14.15.46). Catalysed by 4-hydroxy-3-polyprenylbenzoate 5-hydroxylase / 2-methoxy-6-polyprenylphenol 4-hydroxylase: 119287512, 119312720.
6) 2-Methoxy-6-all-trans-polyprenyl-1,4-benzoquinol => 5-Methoxy-2-methyl-3-(all-trans-polyprenyl)benzene-1,4-diol. S-Adenosyl-L-methionine + 2-Methoxy-6-all-trans-polyprenyl-1,4-benzoquinol <=> S-Adenosyl-L-homocysteine + 5-Methoxy-2-methyl-3-(all-trans-polyprenyl)benzene-1,4-diol (R09737, EC 2.1.1.201). Catalysed by 2-methoxy-6-polyprenyl-1,4-benzoquinol methylase: 119356743, 119365973.
7) 5-Methoxy-2-methyl-3-(all-trans-polyprenyl)benzene-1,4-diol <=> 2-Polyprenyl-3-methyl-6-methoxy-1,4-benzoquinone. Reaction R13456. No gene is listed for this step.
8) 2-Polyprenyl-3-methyl-6-methoxy-1,4-benzoquinone => 2-Polyprenyl-3-methyl-5-hydroxy-6-methoxy-1,4-benzoquinone. Reaction R13408. No gene is listed for this step.
9) 2-Polyprenyl-3-methyl-5-hydroxy-6-methoxy-1,4-benzoquinone <=> Ubiquinone. 2-Polyprenyl-3-methyl-5-hydroxy-6-methoxy-1,4-benzoquinone + S-Adenosyl-L-methionine <=> Ubiquinone + S-Adenosyl-L-homocysteine (R08781, EC 2.1.1.64). Catalysed by polyprenyldihydroxybenzoate methyltransferase / 3-demethylubiquinol 3-O-methyltransferase: 119331612, 119340604.

[Further reactions]
* Phylloquinone => Phylloquinol. Phylloquinone + NADH + H+ <=> Phylloquinol + NAD+ (R03816, EC 1.6.5.2). Catalysed by NAD(P)H dehydrogenase (quinone): 119269233, 119277232, 119285291, 119285790, 119290806, 119303130, 119311808, 119330690, 119331685, 119332101, 119339121, 119340980, 119348876, 119353433, 119359030, 119359403, 119359404, 119362571.
* Menaquinone => Menaquinol. Menaquinone + H+ + NADH <=> Menaquinol + NAD+ (R02964, EC 1.6.5.2). Catalysed by NAD(P)H dehydrogenase (quinone): 119269233, 119277232, 119285291, 119285790, 119290806, 119303130, 119311808, 119330690, 119331685, 119332101, 119339121, 119340980, 119348876, 119353433, 119359030, 119359403, 119359404, 119362571.
* L-Tyrosine => 3-(4-Hydroxyphenyl)pyruvate. L-Tyrosine + 2-Oxoglutarate <=> 3-(4-Hydroxyphenyl)pyruvate + L-Glutamate (R00734, EC 2.6.1.5). Catalysed by tyrosine aminotransferase: 119285752, 119295535, 119316485, 119318133, 119322784, 119323644, 119331696, 119335162, 119363173.
* 3-(4-Hydroxyphenyl)pyruvate => Homogentisate. 3-(4-Hydroxyphenyl)pyruvate + Oxygen <=> Homogentisate + CO2 (R02521, EC 1.13.11.27). Catalysed by 4-hydroxyphenylpyruvate dioxygenase: 119315864, 119322087, 119344469, 119344959.
* 4-Coumarate => p-Coumaroyl-CoA. ATP + 4-Coumarate + CoA <=> AMP + Diphosphate + p-Coumaroyl-CoA (R01616, EC 6.2.1.12). Catalysed by 4-coumarate--CoA ligase: 119269833, 119269834, 119270355, 119273616, 119277840, 119278482, 119284742, 119286667, 119286669, 119286670, 119291428, 119295082, 119295086, 119295087, 119305733, 119313051, 119316312, 119317512, 119321240, 119325433, 119329317, 119336722, 119343762, 119353606, 119359452, 119362773, 119367787.
* 2-Hexaprenyl-3-methyl-5-hydroxy-6-methoxy-1,4-benzoquinone => Ubiquinone. 2-Hexaprenyl-3-methyl-5-hydroxy-6-methoxy-1,4-benzoquinone + S-Adenosyl-L-methionine <=> Ubiquinone-6 + S-Adenosyl-L-homocysteine (R02175, EC 2.1.1.64). Catalysed by polyprenyldihydroxybenzoate methyltransferase / 3-demethylubiquinol 3-O-methyltransferase: 119331612, 119340604.
* trans-Cinnamate => 4-Coumarate. trans-Cinnamate + [Reduced NADPH---hemoprotein reductase] + Oxygen <=> 4-Coumarate + [Oxidized NADPH---hemoprotein reductase] + H2O (R02253, EC 1.14.14.91). Catalysed by trans-cinnamate 4-monooxygenase: 119267500, 119269412, 119275330, 119277409, 119292174, 119304265, 119332146, 119335496, 119364280, 119367479.
* S-Adenosyl-L-methionine + 3-Demethylubiquinone-9 <=> S-Adenosyl-L-homocysteine + Ubiquinone-9 (R07235, EC 2.1.1.64). Catalysed by polyprenyldihydroxybenzoate methyltransferase / 3-demethylubiquinol 3-O-methyltransferase: 119331612, 119340604.
* 2-Polyprenyl-6-methoxyphenol + Oxygen <=> 2-Polyprenyl-6-methoxy-1,4-benzoquinone + H2O (R08773, EC 1.14.13.-). Catalysed by 4-hydroxy-3-polyprenylbenzoate 5-hydroxylase / 2-methoxy-6-polyprenylphenol 4-hydroxylase: 119287512, 119312720.
* 2-Polyprenyl-6-methoxy-1,4-benzoquinone + S-Adenosyl-L-methionine <=> 2-Polyprenyl-3-methyl-6-methoxy-1,4-benzoquinone + S-Adenosyl-L-homocysteine (R08774). Catalysed by 2-methoxy-6-polyprenyl-1,4-benzoquinol methylase: 119356743, 119365973.

This pathway is Ubiquinone and other terpenoid-quinone biosynthesis - Triticum dicoccoides (wild emmer wheat).
KEGG pathway tdc00130
Class: Metabolism > Metabolism of cofactors and vitamins

[Modules complete in this genome]
* Tocopherol/tocotorienol biosynthesis, homogentisate + phytyl/geranylgeranyl-PP => tocopherol/tocotorienol (M00112)
* Phylloquinone biosynthesis, chorismate (+ phytyl-PP) => phylloquinol (M00932)
* Plastoquinone biosynthesis, homogentisate + solanesyl-PP => plastoquinol (M00933)
